Cornified envelope formation - Glycine soja (wild soybean)
KEGG pathway gsj04382
Organism: Glycine soja (wild soybean) (Eukaryotes > Plants > Eudicots > Pea family)
Projected from a reference pathway through KEGG orthologs, so not all of it need apply to this organism.
Class: Organismal Systems > Development and regeneration

[Genes]
  114382958: long chain base biosynthesis protein 2a [K00654; EC 2.3.1.50]
  114385010: long chain base biosynthesis protein 1-like isoform X1 [K00654; EC 2.3.1.50]
  114390803: long chain base biosynthesis protein 2a-like [K00654; EC 2.3.1.50]
  114393662: long chain base biosynthesis protein 1-like isoform X1 [K00654; EC 2.3.1.50]
  114368837: serine/threonine-protein phosphatase 2A 65 kDa regulatory subunit A beta isoform-like [K03456]
  114371203: serine/threonine-protein phosphatase 2A 65 kDa regulatory subunit A beta isoform-like [K03456]
  114385659: serine/threonine-protein phosphatase 2A 65 kDa regulatory subunit A beta isoform-like [K03456]
  114403161: serine/threonine-protein phosphatase 2A 65 kDa regulatory subunit A beta isoform [K03456]
  114418597: serine/threonine-protein phosphatase 2A 65 kDa regulatory subunit A beta isoform-like [K03456]
  114376563: serine/threonine protein phosphatase 2A 55 kDa regulatory subunit B beta isoform-like isoform X1 [K04354]
  114388203: serine/threonine protein phosphatase 2A 55 kDa regulatory subunit B beta isoform isoform X1 [K04354]
  114409842: serine/threonine protein phosphatase 2A 55 kDa regulatory subunit B beta isoform-like isoform X1 [K04354]
  114417954: serine/threonine protein phosphatase 2A 55 kDa regulatory subunit B beta isoform-like isoform X1 [K04354]
  114422326: serine/threonine protein phosphatase 2A 55 kDa regulatory subunit B beta isoform-like isoform X1 [K04354]
  114367896: serine/threonine-protein phosphatase PP2A-4 catalytic subunit-like isoform X1 [K04382; EC 3.1.3.16]
  114379520: serine/threonine-protein phosphatase PP2A catalytic subunit [K04382; EC 3.1.3.16]
  114391837: serine/threonine-protein phosphatase PP2A-4 catalytic subunit-like isoform X1 [K04382; EC 3.1.3.16]
  114396520: serine/threonine-protein phosphatase PP2A-2 catalytic subunit-like [K04382; EC 3.1.3.16]
  114398167: serine/threonine-protein phosphatase PP2A catalytic subunit [K04382; EC 3.1.3.16]
  114407310: serine/threonine-protein phosphatase PP2A catalytic subunit-like [K04382; EC 3.1.3.16]
  114410532: serine/threonine-protein phosphatase PP2A catalytic subunit-like [K04382; EC 3.1.3.16]
  114412907: serine/threonine-protein phosphatase PP2A catalytic subunit [K04382; EC 3.1.3.16]
  114421688: serine/threonine-protein phosphatase PP2A catalytic subunit [K04382; EC 3.1.3.16]
  114423223: serine/threonine-protein phosphatase PP2A-2 catalytic subunit [K04382; EC 3.1.3.16]
  114376242: 3-dehydrosphinganine reductase TSC10A-like isoform X1 [K04708; EC 1.1.1.102]
  114388522: 3-dehydrosphinganine reductase TSC10A-like isoform X1 [K04708; EC 1.1.1.102]
  114369353: probable serine/threonine protein phosphatase 2A regulatory subunit B''delta isoform X1 [K11583]
  114372052: serine/threonine protein phosphatase 2A regulatory subunit B''beta-like [K11583]
  114393819: probable serine/threonine-protein phosphatase 2A regulatory subunit B'' subunit TON2 [K11583]
  114400045: probable serine/threonine protein phosphatase 2A regulatory subunit B''delta [K11583]
  114403349: serine/threonine protein phosphatase 2A regulatory subunit B''beta-like [K11583]
  114403825: probable serine/threonine protein phosphatase 2A regulatory subunit B''delta isoform X1 [K11583]
  114407742: probable serine/threonine protein phosphatase 2A regulatory subunit B''delta [K11583]
  114420066: probable serine/threonine-protein phosphatase 2A regulatory subunit B'' subunit TON2 [K11583]
  114369508: serine/threonine protein phosphatase 2A 57 kDa regulatory subunit B' beta isoform-like [K11584]
  114370594: serine/threonine protein phosphatase 2A 57 kDa regulatory subunit B' beta isoform-like [K11584]
  114372261: serine/threonine protein phosphatase 2A 57 kDa regulatory subunit B' beta isoform-like [K11584]
  114382152: serine/threonine protein phosphatase 2A 59 kDa regulatory subunit B' eta isoform-like [K11584]
  114382238: serine/threonine protein phosphatase 2A 57 kDa regulatory subunit B' beta isoform-like [K11584]
  114384304: serine/threonine protein phosphatase 2A 59 kDa regulatory subunit B' gamma isoform-like [K11584]
  114384912: serine/threonine protein phosphatase 2A 57 kDa regulatory subunit B' kappa isoform-like [K11584]
  114392532: serine/threonine protein phosphatase 2A 57 kDa regulatory subunit B' kappa isoform-like [K11584]
  114393398: serine/threonine protein phosphatase 2A 57 kDa regulatory subunit B' kappa isoform-like [K11584]
  114396421: serine/threonine protein phosphatase 2A 57 kDa regulatory subunit B' theta isoform-like [K11584]
  114399365: serine/threonine protein phosphatase 2A 57 kDa regulatory subunit B' theta isoform-like [K11584]
  114400083: serine/threonine protein phosphatase 2A 57 kDa regulatory subunit B' beta isoform-like isoform X1 [K11584]
  114400328: serine/threonine protein phosphatase 2A 59 kDa regulatory subunit B' gamma isoform-like [K11584]
  114400519: serine/threonine protein phosphatase 2A 57 kDa regulatory subunit B' theta isoform-like [K11584]
  114407115: serine/threonine protein phosphatase 2A 57 kDa regulatory subunit B' beta isoform-like isoform X1 [K11584]
  114409008: serine/threonine protein phosphatase 2A 57 kDa regulatory subunit B' kappa isoform-like [K11584]
  114411724: serine/threonine protein phosphatase 2A 57 kDa regulatory subunit B' kappa isoform-like [K11584]
  114412274: serine/threonine protein phosphatase 2A 57 kDa regulatory subunit B' theta isoform-like [K11584]
  114415026: serine/threonine protein phosphatase 2A 57 kDa regulatory subunit B' kappa isoform-like [K11584]
  114372637: non-lysosomal glucosylceramidase-like isoform X1 [K17108; EC 3.2.1.45]
  114402456: non-lysosomal glucosylceramidase-like [K17108; EC 3.2.1.45]
